Organism: Mesobacillus boroniphilus JCM 21738. Proteins placed by automatic annotation (unreviewed entries).

Sub-pathway: glutaryl-CoA from L-lysine
Step 6 of 6: dihydrolipoyllysine-residue succinyltransferase (EC 2.3.1.61). Genes: JCM21738_937 (W4RKY1)
  N(6)-[(R)-dihydrolipoyl]-L-lysyl-[protein] + succinyl-CoA = N(6)-[(R)-S(8)-succinyldihydrolipoyl]-L-lysyl-[protein] + CoA [RHEA:15213]

Pathway: L-lysine degradation via saccharopine pathway (amino-acid degradation) in Mesobacillus boroniphilus JCM 21738.
